A KEGG organism pathway
Organism: Manihot esculenta (cassava) (Eukaryotes > Plants > Eudicots > Spurge family)
Genes are placed on KEGG's reference pathway by orthology. The organism may not use every step.

Reaction sequence 1 (genes listed for only part of it)
1. Tetrahydrofolate <=> 5,10-Methylenetetrahydrofolate. 5,10-Methylenetetrahydrofolate + Glycine + H2O <=> Tetrahydrofolate + L-Serine (R00945, EC 2.1.2.1). Catalysed by glycine hydroxymethyltransferase: 110601861, 110604068, 110606415, 110628494, 110610302, 110619493, 110630137, 110602559, 110607048.
2. 5,10-Methylenetetrahydrofolate <=> 5,10-Methenyltetrahydrofolate. Reaction R01220. No gene is listed for this step.
3. 5,10-Methenyltetrahydrofolate <=> 10-Formyltetrahydrofolate. Reaction R01655. No gene is listed for this step.
4. 10-Formyltetrahydrofolate <=> Tetrahydrofolate. Tetrahydrofolate + Formate + ATP <=> ADP + Orthophosphate + 10-Formyltetrahydrofolate (R00943, EC 6.3.4.3). Catalysed by formate--tetrahydrofolate ligase: 110611350.

Further reactions
- Tetrahydrofolate <=> 5,10-Methylenetetrahydrofolate. [Protein]-S8-aminomethyldihydrolipoyllysine + Tetrahydrofolate <=> Dihydrolipoylprotein + 5,10-Methylenetetrahydrofolate + Ammonia (R04125, EC 2.1.2.10). Catalysed by glycine cleavage system T protein (aminomethyltransferase): 110605214.
- 5,10-Methylenetetrahydrofolate <=> Dihydrofolate. dUMP + 5,10-Methylenetetrahydrofolate <=> Dihydrofolate + dTMP (R02101, EC 2.1.1.45). Catalysed by dihydrofolate reductase / thymidylate synthase: 110626513, 110613044, 110606532.
- Dihydrofolate <=> Tetrahydrofolate. Tetrahydrofolate + NAD+ <=> Dihydrofolate + NADH + H+ (R00936, EC 1.5.1.3). Catalysed by dihydrofolate reductase / thymidylate synthase: 110626513, 110613044, 110606532.
- Dihydrofolate <=> Tetrahydrofolate. Tetrahydrofolate + NADP+ <=> Dihydrofolate + NADPH + H+ (R00939, EC 1.5.1.3). Catalysed by dihydrofolate reductase / thymidylate synthase: 110626513, 110613044, 110606532.
- 5,10-Methylenetetrahydrofolate => 5-Methyltetrahydrofolate. 5-Methyltetrahydrofolate + NAD+ <=> 5,10-Methylenetetrahydrofolate + NADH + H+ (R07168, EC 1.5.1.54). Catalysed by methylenetetrahydrofolate reductase (NADH): 110624355.
- 5,10-Methenyltetrahydrofolate => Folinic acid. Folinic acid <=> 5,10-Methenyltetrahydrofolate + H2O (R02300, EC 2.1.2.10). Catalysed by glycine cleavage system T protein (aminomethyltransferase): 110605214.
- Folinic acid => 5,10-Methenyltetrahydrofolate. ATP + Folinic acid + H+ <=> ADP + Orthophosphate + 5,10-Methenyltetrahydrofolate (R02301, EC 6.3.3.2). Catalysed by 5-formyltetrahydrofolate cyclo-ligase: 110616576, 110605801.
- 5,10-Methenyltetrahydrofolate => Tetrahydrofolate. 5'-Phosphoribosylglycinamide + 5,10-Methenyltetrahydrofolate + H2O <=> 5'-Phosphoribosyl-N-formylglycinamide + Tetrahydrofolate (R04326, EC 2.1.2.2). Catalysed by phosphoribosylglycinamide formyltransferase: 110611638.
- 10-Formyltetrahydrofolate => Tetrahydrofolate. 10-Formyltetrahydrofolate + H2O <=> Formate + Tetrahydrofolate (R00944, EC 3.5.1.10). Catalysed by formyltetrahydrofolate deformylase: 110619099.
- 10-Formyltetrahydrofolate => Tetrahydrofolate. L-Methionyl-tRNA + 10-Formyltetrahydrofolate <=> Tetrahydrofolate + N-Formylmethionyl-tRNA (R03940, EC 2.1.2.9). Catalysed by methionyl-tRNA formyltransferase: 110631391.
- 10-Formyltetrahydrofolate <=> Tetrahydrofolate. 10-Formyltetrahydrofolate + 5'-Phosphoribosylglycinamide <=> Tetrahydrofolate + 5'-Phosphoribosyl-N-formylglycinamide (R04325, EC 2.1.2.2). Catalysed by phosphoribosylglycinamide formyltransferase: 110611638.
- 10-Formyltetrahydrofolate <=> Tetrahydrofolate. 10-Formyltetrahydrofolate + 1-(5'-Phosphoribosyl)-5-amino-4-imidazolecarboxamide <=> Tetrahydrofolate + 1-(5'-Phosphoribosyl)-5-formamido-4-imidazolecarboxamide (R04560, EC 2.1.2.3). Catalysed by phosphoribosylaminoimidazolecarboxamide formyltransferase / IMP cyclohydrolase: 110620178.
- Folate => Tetrahydrofolate. Tetrahydrofolate + 2 NAD+ <=> Folate + 2 NADH + 2 H+ (R00937, EC 1.5.1.3). Catalysed by dihydrofolate reductase / thymidylate synthase: 110626513, 110613044, 110606532.
- Folate => Tetrahydrofolate. Tetrahydrofolate + 2 NADP+ <=> Folate + 2 NADPH + 2 H+ (R00940, EC 1.5.1.3). Catalysed by dihydrofolate reductase / thymidylate synthase: 110626513, 110613044, 110606532.
- Folate <=> Dihydrofolate. Dihydrofolate + NAD+ <=> Folate + NADH + H+ (R02235, EC 1.5.1.3). Catalysed by dihydrofolate reductase / thymidylate synthase: 110626513, 110613044, 110606532.
- Folate <=> Dihydrofolate. Dihydrofolate + NADP+ <=> Folate + NADPH + H+ (R02236, EC 1.5.1.3). Catalysed by dihydrofolate reductase / thymidylate synthase: 110626513, 110613044, 110606532.

This pathway is One carbon pool by folate - Manihot esculenta (cassava).
KEGG pathway mesc00670
Class: Metabolism > Metabolism of cofactors and vitamins

Modules complete in this genome
- Tetrahydrofolate biosynthesis, GTP => THF (M00126)
- Betaine biosynthesis, choline => betaine (M00555)
- Glycine cleavage system (M00621)
